Organism: Pseudorhodobacter antarcticus. Proteins placed by automatic annotation (unreviewed entries).

Sub-pathway: sn-glycerol 3-phosphate from glycerol
Step 1 of 1: glycerol kinase (EC 2.7.1.30). Genes: glpK (SAMN05216227_101635, A0A1H8H9P6)
  glycerol + ATP = sn-glycerol 3-phosphate + ADP + H(+) [RHEA:21644]

Pathway: glycerol degradation via glycerol kinase pathway (polyol metabolism) in Pseudorhodobacter antarcticus.
